EMBL GEMs Ketogulonicigenium vulgare WSH 001: Amino Acid Metabolism
Organism: Ketogulonicigenium vulgare WSH 001
5 reactions and 6 genes.
The model file names no subsystems; reactions are grouped by the subsystem or pathway that their identifiers have in BiGG, VMH, KEGG or MetaCyc, so a group may be only a fragment of its pathway.

1. Carboxyspermidine dehydrogenase (CSPMDDH), EC 1.5.1.43
   L-Aspartate 4-semialdehyde + H+ + NADPH + Putrescine => H2O + NADP+ + Carboxyspermidine  (cytosol)
   Genes: YP_005795459.1

2. Carboxynorspermidine decarboxylase (CSPMDDC), EC 4.1.1.96
   H+ + Carboxyspermidine => CO2 + Spermidine  (cytosol)
   Genes: YP_005795458.1

3. Phenylacetate-CoA ligase (hydroxyphenylacetate) (PACCOAL2), EC 6.2.1.-
   ATP + CoA + 4-Hydroxyphenylacetate => AMP + Diphosphate + 4 Hydroxyphenylacetyl CoA C29H42N7O18P3S  (cytosol)
   Genes: YP_005796852.1

4. PUTA3, EC 1.2.1.88
   L-Glutamate 5-semialdehyde + H2O + NAD+ => L-Glutamate + 2 H+ + NADH  (cytosol)
   Genes: YP_005794645.1

5. Ornithine transacetylase (ORNTAC), EC 2.3.1.35
   N2-Acetyl-L-ornithine + L-Glutamate <=> N-Acetyl-L-glutamate + Ornithine  (cytosol)
   Genes: YP_005794719.1 or YP_005796042.1